Th17 cell differentiation - Trachypithecus francoisi (Francois's langur)
KEGG pathway tfn04659
Organism: Trachypithecus francoisi (Francois's langur) (Eukaryotes > Animals > Mammals > Primates)
Genes are placed on KEGG's reference pathway by orthology. The organism may not use every step.
Class: Organismal Systems > Immune system

Interleukin (IL)-17-producing helper T (Th17) cells serve as a subset of CD4+ T cells involved in epithelial cell- and neutrophil mediated immune responses against extracellular microbes and in the pathogenesis of autoimmune diseases. In vivo, Th17 differentiation requires antigen presentation and co-stimulation, and activation of antigen presenting-cells (APCs) to produce TGF-beta, IL-6, IL-1, IL-23 and IL-21. This initial activation results in the activation and up-regulation of STAT3, ROR(gamma)t and other transcriptional factors in CD4+ T cells, which bind to the promoter regions of the IL-17, IL-21 and IL-22 genes and induce IL-17, IL-21 and IL-22. In contrast, the differentiation of Th17 cells and their IL-17 expression are negatively regulated by IL-2, Th2 cytokine IL-4, IL-27 and Th1 cytokine IFN-gamma through STAT5, STAT6 and STAT1 activation, respectively. Retinoid acid and the combination of IL-2 and TGF-beta upregulate Foxp3, which also downregulates cytokines like IL-17 and IL-21. The inhibition of Th17 differentiation may serve as a protective strategy to 'fine-tune' the expression IL-17 so it does not cause excessive inflammation. Thus, balanced differentiation of Th cells is crucial for immunity and host protection.

Interactions and regulation (reference wiring, genes placed by orthology):
  IL1B activates IL1R1/IL1RAP.
  IL1R1/IL1RAP indirectly activates MAPK13 group (MAPK13, MAPK14, MAPK12, MAPK11) and MTOR.
  MTOR indirectly induces expression of IRF4, RORC and RORA.
  MAPK13 group indirectly induces expression of IRF4, RORC and RORA.
  TGFB1 activates TGFBR1/TGFBR2.
  TGFBR1/TGFBR2 activates SMAD2/SMAD3/SMAD4.
  SMAD2/SMAD3/SMAD4 induces expression of RORC, RORA and IL23R/IL12RB1.
  IL21/117089946 [IL21] activates the complex of JAK1/JAK3 + IL21R group (IL21R, IL2RG, 117068759 [IL21R], 117099254 [IL21R], 117099282 [IL21R]).
  IL6 activates the complex of JAK1/JAK2 + IL6R/IL6ST.
  IL23A activates the complex of JAK2 + TYK2 + IL23R/IL12RB1.
  IL21R group activates STAT3.
  STAT3 induces expression of RORC, RORA, HIF1A, IL23R/IL12RB1, IL17A, IL17F, IL21/117089946 [IL21] and IL22.
  IL6R/IL6ST activates STAT3.
  IL23R/IL12RB1 activates STAT3.
  CD4 binds LCK.
  LCK activates 117099612 [ZAP70].
  117099612 [ZAP70] activates LAT.
  LAT activates PLCG1.
  LAT indirectly activates MAPK3/MAPK1, MAPK13 group and MAPK9/MAPK8/MAPK10.
  PLCG1 activates D-myo-Inositol 1,4,5-trisphosphate and Diacylglycerol.
  Diacylglycerol activates PRKCQ.
  MAPK13 group activates JUN by phosphorylation.
  MAPK3/MAPK1 activates FOS by phosphorylation.
  MAPK9/MAPK8/MAPK10 activates JUN by phosphorylation.
  Calcium cation activates PPP3CA group (PPP3CA, PPP3CB, PPP3CC, PPP3R2, PPP3R1).
  PPP3CA group activates NFATC2/NFATC1/NFATC3 by dephosphorylation.
  NFATC2/NFATC1/NFATC3 induces expression of IL17A, IL17F, IL21/117089946 [IL21] and IL22.
  The complex of HSP90AA1 group (HSP90AA1, HSP90AB1, 117069698 [HSP90A], 117074457 [HSP90A], 117082707 [HSP90A]) + AHR/117095896 [AHR] indirectly activates IL17A, IL17F, IL21/117089946 [IL21] and IL22.
  The complex of RORC + RORA induces expression of IL17A, IL17F, IL21/117089946 [IL21] and IL22.
  The complex of 117072419 [TRBV]/117072420 [TRBV] + CD3E + CD3G + CD3D + CD247 binds 117099612 [ZAP70].
  CHUK/IKBKB/IKBKG phosphorylates NFKBIB/NFKBIA/NFKBIE.
  IL4 activates the complex of JAK1/JAK3 + IL4R/IL2RG.
  IL4R/IL2RG activates STAT6.
  STAT6 induces expression of GATA3.
  GATA3 represses expression of RORC.
  IL27/EBI3 activates the complex of IL27RA + JAK1/JAK2 + TYK2.
  IFNG activates the complex of JAK1/JAK2 + IFNGR1/IFNGR2.
  IL27RA activates STAT1.
  STAT1 induces expression of TBX21.
  IFNGR1/IFNGR2 activates STAT1.
  TBX21 inhibits RUNX1.
  RUNX1 induces expression of RORC.
  SMAD2/SMAD3/SMAD4 induces expression of FOXP3.
  IL2 activates the complex of JAK1/JAK3 + IL2RA/IL2RB/IL2RG.
  Retinoate indirectly activates the complex of RARA + RXRA/RXRB/RXRG.
  The complex of RARA + RXRA/RXRB/RXRG induces expression of FOXP3.
  IL2RA/IL2RB/IL2RG activates STAT5A/117066965 [STAT5B].
  STAT5A/117066965 [STAT5B] induces expression of FOXP3.
  FOXP3 binds RUNX1.
  FOXP3 inhibits RORC.
  RORC induces expression of IL17A, IL17F, IL21/117089946 [IL21] and IL22.

Genes:
  PLCG1 (117068778): 1-phosphatidylinositol 4,5-bisphosphate phosphodiesterase gamma-1 isoform X1 [K01116; EC 3.1.4.11]
  NFKB1 (117085710): nuclear factor NF-kappa-B p105 subunit isoform X1 [K02580]
  NFKBIB (117092495): NF-kappa-B inhibitor beta isoform X1 [K02581]
  117069698: LOW QUALITY PROTEIN: heat shock protein HSP 90-alpha-like [K04079]
  HSP90AA1 (117071348): heat shock protein HSP 90-alpha [K04079]
  117074457: heat shock protein HSP 90-beta-like [K04079]
  117082707: heat shock protein HSP 90-beta-like [K04079]
  HSP90AB1 (117087288): heat shock protein HSP 90-beta [K04079]
  PPP3CA (117064180): serine/threonine-protein phosphatase 2B catalytic subunit alpha isoform isoform X1 [K04348; EC 3.1.3.16]
  PPP3CB (117082599): serine/threonine-protein phosphatase 2B catalytic subunit beta isoform isoform X1 [K04348; EC 3.1.3.16]
  PPP3CC (117093193): serine/threonine-protein phosphatase 2B catalytic subunit gamma isoform isoform X1 [K04348; EC 3.1.3.16]
  MAPK3 (117087606): mitogen-activated protein kinase 3 isoform X1 [K04371; EC 2.7.11.24]
  MAPK1 (117096627): mitogen-activated protein kinase 1 [K04371; EC 2.7.11.24]
  FOS (117069314): proto-oncogene c-Fos [K04379]
  IL1R1 (117062283): interleukin-1 receptor type 1 isoform X1 [K04386]
  TGFBR2 (117084287): TGF-beta receptor type-2 isoform X1 [K04388; EC 2.7.11.30]
  MAPK9 (117065429): mitogen-activated protein kinase 9 isoform X1 [K04440; EC 2.7.11.24]
  MAPK8 (117082864): mitogen-activated protein kinase 8 isoform X1 [K04440; EC 2.7.11.24]
  MAPK10 (117085362): mitogen-activated protein kinase 10 isoform X1 [K04440; EC 2.7.11.24]
  MAPK13 (117087120): mitogen-activated protein kinase 13 isoform X1 [K04441; EC 2.7.11.24]
  MAPK14 (117087121): mitogen-activated protein kinase 14 isoform X1 [K04441; EC 2.7.11.24]
  MAPK12 (117096273): mitogen-activated protein kinase 12 isoform X1 [K04441; EC 2.7.11.24]
  MAPK11 (117096276): mitogen-activated protein kinase 11 [K04441; EC 2.7.11.24]
  NFATC1 (117064215): nuclear factor of activated T-cells, cytoplasmic 1 isoform X1 [K04446]
  JAK2 (117098543): tyrosine-protein kinase JAK2 isoform X1 [K04447; EC 2.7.10.2]
  JUN (117091985): transcription factor AP-1 [K04448]
  CHUK (117068535): inhibitor of nuclear factor kappa-B kinase subunit alpha isoform X1 [K04467; EC 2.7.11.10]
  SMAD2 (117063928): mothers against decapentaplegic homolog 2 isoform X1 [K04500]
  SMAD4 (117063892): mothers against decapentaplegic homolog 4 isoform X1 [K04501]
  IL1B (117062188): interleukin-1 beta [K04519]
  TGFBR1 (117098928): TGF-beta receptor type-1 isoform X1 [K04674; EC 2.7.11.30]
  IFNG (117089783): interferon gamma [K04687]
  STAT3 (117066962): signal transducer and activator of transcription 3 isoform X1 [K04692]
  IL1RAP (117084381): interleukin-1 receptor accessory protein isoform X1 [K04723]
  NFKBIA (117069810): NF-kappa-B inhibitor alpha [K04734]
  RELA (117081405): transcription factor p65 [K04735]
  IL6R (117075908): interleukin-6 receptor subunit alpha isoform X1 [K05055]
  IL6ST (117065139): interleukin-6 receptor subunit beta isoform X1 [K05060]
  IL12RB1 (117074814): interleukin-12 receptor subunit beta-1 isoform X1 [K05063]
  IL23R (117092066): interleukin-23 receptor [K05065]
  IL2RA (117082099): interleukin-2 receptor subunit alpha isoform X1 [K05068]
  IL2RB (117070006): interleukin-2 receptor subunit beta isoform X1 [K05069]
  IL2RG (117077624): cytokine receptor common subunit gamma isoform X1 [K05070]
  IL4R (117087558): interleukin-4 receptor subunit alpha isoform X1 [K05071]
  117068759: interleukin-21 receptor-like [K05075]
  IL21R (117087560): interleukin-21 receptor isoform X1 [K05075]
  117099254: interleukin-21 receptor-like [K05075]
  117099282: interleukin-21 receptor-like [K05075]
  IFNGR1 (117097473): interferon gamma receptor 1 isoform X1 [K05132]
  IFNGR2 (117095714): interferon gamma receptor 2 isoform X1 [K05133]
  IL6 (117072793): interleukin-6 isoform X1 [K05405]
  IL23A (117089933): interleukin-23 subunit alpha [K05426]
  IL2 (117084792): interleukin-2 [K05429]
  IL4 (117065885): interleukin-4 [K05430]
  IL21 (117085868): interleukin-21 [K05434]
  117089946: interleukin-21 [K05434]
  IL22 (117091029): interleukin-22 [K05445]
  IL17A (117088711): interleukin-17A [K05489]
  IL17F (117088712): interleukin-17F [K05494]
  LCK (117092949): tyrosine-protein kinase Lck isoform X1 [K05856; EC 2.7.10.2]
  NFKBIE (117087294): NF-kappa-B inhibitor epsilon [K05872]
  PPP3R2 (117098896): calcineurin subunit B type 2 [K06268]
  PPP3R1 (117099768): calcineurin subunit B type 1 isoform X1 [K06268]
  CD3D (117080882): T-cell surface glycoprotein CD3 delta chain isoform X1 [K06450]
  CD3E (117080881): T-cell surface glycoprotein CD3 epsilon chain [K06451]
  CD3G (117080880): T-cell surface glycoprotein CD3 gamma chain [K06452]
  CD247 (117075783): T-cell surface glycoprotein CD3 zeta chain isoform X1 [K06453]
  CD4 (117090614): T-cell surface glycoprotein CD4 [K06454]
  117086946: HLA class II histocompatibility antigen, DR beta 5 chain-like isoform X1 [K06752]
  117086957: HLA class II histocompatibility antigen, DRB1 beta chain-like isoform X1 [K06752]
  117087000: mamu class II histocompatibility antigen, DR alpha chain [K06752]
  117087003: HLA class II histocompatibility antigen, DR beta 5 chain-like isoform X1 [K06752]
  117087004: DLA class II histocompatibility antigen, DR-1 beta chain-like isoform X1 [K06752]
  117087005: HLA class II histocompatibility antigen, DQ alpha 2 chain [K06752]
  117087006: LOW QUALITY PROTEIN: HLA class II histocompatibility antigen, DQ beta 1 chain [K06752]
  117087014: HLA class II histocompatibility antigen, DO beta chain [K06752]
  117087019: HLA class II histocompatibility antigen, DM beta chain [K06752]
  117087020: HLA class II histocompatibility antigen, DM alpha chain isoform X1 [K06752]
  117087023: HLA class II histocompatibility antigen, DO alpha chain isoform X1 [K06752]
  117087025: HLA class II histocompatibility antigen, DP alpha 1 chain [K06752]
  117087026: HLA class II histocompatibility antigen, DP beta 1 chain [K06752]
  117089150: HLA class II histocompatibility antigen, DR beta 5 chain isoform X1 [K06752]
  MTOR (117093322): serine/threonine-protein kinase mTOR isoform X1 [K07203; EC 2.7.11.1]
  IKBKB (117095630): inhibitor of nuclear factor kappa-B kinase subunit beta isoform X1 [K07209; EC 2.7.11.10]
  IKBKG (117078341): LOW QUALITY PROTEIN: NF-kappa-B essential modulator [K07210]
  117099612: tyrosine-protein kinase ZAP-70 [K07360; EC 2.7.10.2]
  LAT (117087570): linker for activation of T-cells family member 1 isoform X1 [K07362]
  HIF1A (117069504): hypoxia-inducible factor 1-alpha isoform X1 [K08268]
  RUNX1 (117095741): runt-related transcription factor 1 isoform X1 [K08367]
  RXRA (117099190): retinoic acid receptor RXR-alpha isoform X1 [K08524]
  RXRB (117087032): retinoic acid receptor RXR-beta isoform X1 [K08525]
  RXRG (117075381): retinoic acid receptor RXR-gamma isoform X1 [K08526]
  RARA (117067065): retinoic acid receptor alpha isoform X1 [K08527]
  RORA (117070561): nuclear receptor ROR-alpha isoform X1 [K08532]
  RORC (117076098): RAR-related orphan receptor gamma [K08534]
  AHR (117072091): aryl hydrocarbon receptor [K09093]
  117095896: aryl hydrocarbon receptor [K09093]
  IRF4 (117086602): interferon regulatory factor 4 [K09445]
  FOXP3 (117083982): forkhead box P3 [K10163]
  TBX21 (117067136): T-box protein 21 [K10166]
  117072419: T-cell receptor beta chain V region [K10785]
  117072420: T-cell receptor beta chain V region [K10785]
  JAK1 (117092033): tyrosine-protein kinase JAK1 isoform X1 [K11217; EC 2.7.10.2]
  JAK3 (117076455): tyrosine-protein kinase JAK3 isoform X1 [K11218; EC 2.7.10.2]
  TYK2 (117076194): non-receptor tyrosine-protein kinase TYK2 isoform X1 [K11219; EC 2.7.10.2]
  STAT1 (117094713): signal transducer and activator of transcription 1-alpha/beta [K11220]
  STAT5A (117066964): LOW QUALITY PROTEIN: signal transducer and activator of transcription 5A [K11223]
  117066965: signal transducer and activator of transcription 5B isoform X1 [K11224]
  STAT6 (117089901): signal transducer and activator of transcription 6 isoform X1 [K11225]
  TGFB1 (117075968): transforming growth factor beta-1 proprotein isoform X1 [K13375]
  NFATC2 (117068934): nuclear factor of activated T-cells, cytoplasmic 2 isoform X1 [K17332]
  NFATC3 (117088478): nuclear factor of activated T-cells, cytoplasmic 3 isoform X1 [K17333]
  GATA3 (117082877): GATA-binding protein 3 [K17895]
  PRKCQ (117082866): protein kinase C theta type isoform X1 [K18052; EC 2.7.11.13]
  IL27RA (117074439): interleukin 27 receptor alpha [K19598]
  IL27 (117087593): interleukin-27 subunit alpha isoform X1 [K22629]
  SMAD3 (117070466): mothers against decapentaplegic homolog 3 isoform X1 [K23605]
  EBI3 (117074370): interleukin-27 subunit beta [K24476]
